Organism: Solanum pennellii
Source: PlantRegMap (part 4 of 4)
Method: promoter scan with the factor's binding motif, no further support

Genes with the motif in their promoter, continued:
Sopen09g022880, Sopen09g022910, Sopen09g023000, Sopen09g023130, Sopen09g023190, Sopen09g023300, Sopen09g023500, Sopen09g023530, Sopen09g023560, Sopen09g023680, Sopen09g023710, Sopen09g023780, Sopen09g023820, Sopen09g024030, Sopen09g024270, Sopen09g024290, Sopen09g024310, Sopen09g024350, Sopen09g024420, Sopen09g024430, Sopen09g024560, Sopen09g024580, Sopen09g024620, Sopen09g024720, Sopen09g024750,
Sopen09g024860, Sopen09g024910, Sopen09g024920, Sopen09g024930, Sopen09g024980, Sopen09g025010, Sopen09g025190, Sopen09g025200, Sopen09g025240, Sopen09g025270, Sopen09g025460, Sopen09g025470, Sopen09g025670, Sopen09g025680, Sopen09g025800, Sopen09g025930, Sopen09g025980, Sopen09g026050, Sopen09g026070, Sopen09g026120, Sopen09g026130, Sopen09g026140, Sopen09g026230, Sopen09g026590, Sopen09g026600,
Sopen09g026740, Sopen09g026800, Sopen09g026850, Sopen09g026860, Sopen09g026890, Sopen09g026920, Sopen09g026970, Sopen09g027000, Sopen09g027110, Sopen09g027160, Sopen09g027170, Sopen09g027250, Sopen09g027320, Sopen09g027380, Sopen09g027490, Sopen09g027570, Sopen09g027580, Sopen09g027620, Sopen09g027660, Sopen09g027670, Sopen09g027680, Sopen09g027760, Sopen09g027790, Sopen09g027880, Sopen09g027960,
Sopen09g028010, Sopen09g028020, Sopen09g028040, Sopen09g028100, Sopen09g028170, Sopen09g028220, Sopen09g028240, Sopen09g028290, Sopen09g028470, Sopen09g028620, Sopen09g028640, Sopen09g028670, Sopen09g028690, Sopen09g028720, Sopen09g028790, Sopen09g028820, Sopen09g028900, Sopen09g028910, Sopen09g029170, Sopen09g029190, Sopen09g029220, Sopen09g029230, Sopen09g029250, Sopen09g029300, Sopen09g029320,
Sopen09g029360, Sopen09g029390, Sopen09g029490, Sopen09g029500, Sopen09g029590, Sopen09g029610, Sopen09g029630, Sopen09g029730, Sopen09g029760, Sopen09g029780, Sopen09g029790, Sopen09g029820, Sopen09g030010, Sopen09g030030, Sopen09g030070, Sopen09g030160, Sopen09g030200, Sopen09g030250, Sopen09g030270, Sopen09g030330, Sopen09g030620, Sopen09g030650, Sopen09g030690, Sopen09g030730, Sopen09g030740,
Sopen09g030790, Sopen09g030850, Sopen09g030890, Sopen09g030940, Sopen09g030950, Sopen09g030970, Sopen09g031000, Sopen09g031030, Sopen09g031080, Sopen09g031210, Sopen09g031250, Sopen09g031300, Sopen09g031370, Sopen09g031380, Sopen09g031520, Sopen09g031530, Sopen09g031570, Sopen09g031620, Sopen09g031650, Sopen09g031760, Sopen09g031770, Sopen09g031820, Sopen09g031850, Sopen09g031890, Sopen09g031930,
Sopen09g031950, Sopen09g031960, Sopen09g032020, Sopen09g032050, Sopen09g032190, Sopen09g032220, Sopen09g032240, Sopen09g032530, Sopen09g032550, Sopen09g032560, Sopen09g032580, Sopen09g032640, Sopen09g032770, Sopen09g032810, Sopen09g032890, Sopen09g033090, Sopen09g033200, Sopen09g033250, Sopen09g033260, Sopen09g033330, Sopen09g033350, Sopen09g033400, Sopen09g033410, Sopen09g033550, Sopen09g033590,
Sopen09g033610, Sopen09g033620, Sopen09g033650, Sopen09g033660, Sopen09g033670, Sopen09g033700, Sopen09g033720, Sopen09g033760, Sopen09g033890, Sopen09g033900, Sopen09g034000, Sopen09g034010, Sopen09g034030, Sopen09g034060, Sopen09g034130, Sopen09g034140, Sopen09g034190, Sopen09g034200, Sopen09g034220, Sopen09g034260, Sopen09g034340, Sopen09g034360, Sopen09g034370, Sopen09g034530, Sopen09g034560,
Sopen09g034630, Sopen09g034640, Sopen09g034660, Sopen09g034670, Sopen09g034710, Sopen09g034820, Sopen09g034860, Sopen09g034880, Sopen09g034900, Sopen09g034940, Sopen09g034950, Sopen09g034970, Sopen09g034990, Sopen09g035020, Sopen09g035140, Sopen09g035170, Sopen09g035260, Sopen09g035310, Sopen09g035470, Sopen09g035550, Sopen09g035570, Sopen09g035640, Sopen09g035760, Sopen09g035790, Sopen09g035810,
Sopen09g035830, Sopen09g035840, Sopen09g035870, Sopen09g035940, Sopen09g036030, Sopen09g036050, Sopen09g036140, Sopen09g036180, Sopen09g036190, Sopen09g036220, Sopen09g036260, Sopen09g036270, Sopen09g036280, Sopen09g036390, Sopen09g036500, Sopen10g001020, Sopen10g001110, Sopen10g001130, Sopen10g001250, Sopen10g001320, Sopen10g001470, Sopen10g001500, Sopen10g001510, Sopen10g001590, Sopen10g001620,
Sopen10g001700, Sopen10g001720, Sopen10g001740, Sopen10g001860, Sopen10g001960, Sopen10g002090, Sopen10g002190, Sopen10g002270, Sopen10g002300, Sopen10g002330, Sopen10g002400, Sopen10g002530, Sopen10g002630, Sopen10g002690, Sopen10g002870, Sopen10g002940, Sopen10g002950, Sopen10g002970, Sopen10g003050, Sopen10g003080, Sopen10g003140, Sopen10g003160, Sopen10g003180, Sopen10g003220, Sopen10g003250,
Sopen10g003260, Sopen10g003330, Sopen10g003390, Sopen10g003440, Sopen10g003470, Sopen10g003490, Sopen10g003550, Sopen10g003680, Sopen10g003710, Sopen10g003850, Sopen10g003970, Sopen10g004000, Sopen10g004010, Sopen10g004100, Sopen10g004120, Sopen10g004250, Sopen10g004390, Sopen10g004430, Sopen10g004490, Sopen10g004500, Sopen10g004510, Sopen10g004720, Sopen10g004810, Sopen10g004850, Sopen10g004890,
Sopen10g004900, Sopen10g004910, Sopen10g004940, Sopen10g004960, Sopen10g004990, Sopen10g005030, Sopen10g005140, Sopen10g005180, Sopen10g005200, Sopen10g005260, Sopen10g005310, Sopen10g005360, Sopen10g005550, Sopen10g005570, Sopen10g005590, Sopen10g005670, Sopen10g005680, Sopen10g005690, Sopen10g005700, Sopen10g005980, Sopen10g006010, Sopen10g006180, Sopen10g006210, Sopen10g006220, Sopen10g006240,
Sopen10g006300, Sopen10g006310, Sopen10g006460, Sopen10g006480, Sopen10g006560, Sopen10g006580, Sopen10g006590, Sopen10g006610, Sopen10g006630, Sopen10g006670, Sopen10g006690, Sopen10g006700, Sopen10g006810, Sopen10g006840, Sopen10g006850, Sopen10g006870, Sopen10g006890, Sopen10g006950, Sopen10g007000, Sopen10g007060, Sopen10g007110, Sopen10g007190, Sopen10g007260, Sopen10g007280, Sopen10g007310,
Sopen10g007480, Sopen10g007490, Sopen10g007500, Sopen10g007560, Sopen10g007680, Sopen10g007790, Sopen10g007840, Sopen10g007850, Sopen10g007860, Sopen10g007910, Sopen10g007930, Sopen10g008010, Sopen10g008100, Sopen10g008130, Sopen10g008180, Sopen10g008230, Sopen10g008290, Sopen10g008410, Sopen10g008490, Sopen10g008520, Sopen10g008620, Sopen10g008630, Sopen10g008650, Sopen10g008660, Sopen10g008670,
Sopen10g008970, Sopen10g008980, Sopen10g009010, Sopen10g009150, Sopen10g009180, Sopen10g009210, Sopen10g009320, Sopen10g009340, Sopen10g009380, Sopen10g009390, Sopen10g009430, Sopen10g009490, Sopen10g009550, Sopen10g009600, Sopen10g009620, Sopen10g009660, Sopen10g009730, Sopen10g009770, Sopen10g009780, Sopen10g010090, Sopen10g010100, Sopen10g010190, Sopen10g010230, Sopen10g010250, Sopen10g010320,
Sopen10g010400, Sopen10g010430, Sopen10g010600, Sopen10g010610, Sopen10g010790, Sopen10g010890, Sopen10g010910, Sopen10g010970, Sopen10g010990, Sopen10g011000, Sopen10g011190, Sopen10g011220, Sopen10g011490, Sopen10g011610, Sopen10g011650, Sopen10g011680, Sopen10g011900, Sopen10g011940, Sopen10g011960, Sopen10g012000, Sopen10g012180, Sopen10g012220, Sopen10g012250, Sopen10g012290, Sopen10g012330,
Sopen10g012460, Sopen10g012480, Sopen10g012510, Sopen10g012660, Sopen10g012770, Sopen10g012820, Sopen10g012890, Sopen10g012900, Sopen10g013100, Sopen10g013120, Sopen10g013180, Sopen10g013190, Sopen10g013250, Sopen10g013300, Sopen10g013340, Sopen10g013350, Sopen10g013430, Sopen10g013440, Sopen10g013450, Sopen10g013580, Sopen10g013590, Sopen10g013610, Sopen10g013800, Sopen10g013900, Sopen10g013940,
Sopen10g014060, Sopen10g014070, Sopen10g014100, Sopen10g014180, Sopen10g014210, Sopen10g014290, Sopen10g014330, Sopen10g014520, Sopen10g014640, Sopen10g014730, Sopen10g014740, Sopen10g014770, Sopen10g014830, Sopen10g014950, Sopen10g015040, Sopen10g015050, Sopen10g015090, Sopen10g015170, Sopen10g015180, Sopen10g015230, Sopen10g015360, Sopen10g015410, Sopen10g015570, Sopen10g015640, Sopen10g015650,
Sopen10g015670, Sopen10g015720, Sopen10g015860, Sopen10g015870, Sopen10g015880, Sopen10g015930, Sopen10g015950, Sopen10g016040, Sopen10g016060, Sopen10g016080, Sopen10g016150, Sopen10g016390, Sopen10g016420, Sopen10g016500, Sopen10g016560, Sopen10g016570, Sopen10g016740, Sopen10g016800, Sopen10g016890, Sopen10g016910, Sopen10g016940, Sopen10g017040, Sopen10g017080, Sopen10g017260, Sopen10g017290,
Sopen10g017410, Sopen10g017420, Sopen10g017430, Sopen10g017460, Sopen10g017480, Sopen10g017590, Sopen10g017670, Sopen10g017740, Sopen10g017800, Sopen10g017810, Sopen10g017830, Sopen10g017900, Sopen10g017930, Sopen10g018010, Sopen10g018090, Sopen10g018100, Sopen10g018220, Sopen10g018280, Sopen10g018300, Sopen10g018330, Sopen10g018440, Sopen10g018470, Sopen10g018480, Sopen10g018710, Sopen10g018720,
Sopen10g018730, Sopen10g018740, Sopen10g018750, Sopen10g018820, Sopen10g018910, Sopen10g018980, Sopen10g019110, Sopen10g019140, Sopen10g019160, Sopen10g019180, Sopen10g019190, Sopen10g019200, Sopen10g019230, Sopen10g019340, Sopen10g019420, Sopen10g019470, Sopen10g019580, Sopen10g019600, Sopen10g019640, Sopen10g019830, Sopen10g019960, Sopen10g019970, Sopen10g019980, Sopen10g020010, Sopen10g020040,
Sopen10g020090, Sopen10g020180, Sopen10g020290, Sopen10g020500, Sopen10g020590, Sopen10g020640, Sopen10g020820, Sopen10g020830, Sopen10g020910, Sopen10g020940, Sopen10g020960, Sopen10g020990, Sopen10g021010, Sopen10g021060, Sopen10g021200, Sopen10g021330, Sopen10g021370, Sopen10g021410, Sopen10g021420, Sopen10g021430, Sopen10g021680, Sopen10g021710, Sopen10g021840, Sopen10g021930, Sopen10g022100,
Sopen10g022140, Sopen10g022200, Sopen10g022310, Sopen10g022460, Sopen10g022530, Sopen10g022620, Sopen10g022680, Sopen10g022720, Sopen10g022730, Sopen10g022790, Sopen10g022800, Sopen10g022820, Sopen10g023010, Sopen10g023020, Sopen10g023040, Sopen10g023050, Sopen10g023100, Sopen10g023180, Sopen10g023220, Sopen10g023230, Sopen10g023330, Sopen10g023540, Sopen10g023550, Sopen10g023630, Sopen10g023650,
Sopen10g023690, Sopen10g023710, Sopen10g023760, Sopen10g023780, Sopen10g023810, Sopen10g023840, Sopen10g023860, Sopen10g023880, Sopen10g023900, Sopen10g023910, Sopen10g023920, Sopen10g023940, Sopen10g023990, Sopen10g024030, Sopen10g024150, Sopen10g024210, Sopen10g024230, Sopen10g024240, Sopen10g024390, Sopen10g024490, Sopen10g024570, Sopen10g024600, Sopen10g024610, Sopen10g024630, Sopen10g024730,
Sopen10g024750, Sopen10g024760, Sopen10g024880, Sopen10g024910, Sopen10g024940, Sopen10g024970, Sopen10g025170, Sopen10g025190, Sopen10g025260, Sopen10g025290, Sopen10g025300, Sopen10g025370, Sopen10g025380, Sopen10g025450, Sopen10g025680, Sopen10g025700, Sopen10g025750, Sopen10g025760, Sopen10g025780, Sopen10g025830, Sopen10g026060, Sopen10g026290, Sopen10g026300, Sopen10g026320, Sopen10g026560,
Sopen10g026630, Sopen10g026690, Sopen10g026900, Sopen10g026980, Sopen10g027000, Sopen10g027040, Sopen10g027060, Sopen10g027240, Sopen10g027280, Sopen10g027300, Sopen10g027420, Sopen10g027480, Sopen10g027490, Sopen10g027520, Sopen10g027580, Sopen10g027770, Sopen10g027780, Sopen10g027800, Sopen10g027880, Sopen10g027920, Sopen10g028270, Sopen10g028330, Sopen10g028360, Sopen10g028390, Sopen10g028460,
Sopen10g028480, Sopen10g028510, Sopen10g028540, Sopen10g028580, Sopen10g028690, Sopen10g028710, Sopen10g028740, Sopen10g028770, Sopen10g028780, Sopen10g028960, Sopen10g029170, Sopen10g029180, Sopen10g029290, Sopen10g029300, Sopen10g029310, Sopen10g029370, Sopen10g029470, Sopen10g029520, Sopen10g029530, Sopen10g029620, Sopen10g029670, Sopen10g029680, Sopen10g029740, Sopen10g029790, Sopen10g029800,
Sopen10g029810, Sopen10g029950, Sopen10g029960, Sopen10g030000, Sopen10g030020, Sopen10g030060, Sopen10g030070, Sopen10g030100, Sopen10g030130, Sopen10g030230, Sopen10g030240, Sopen10g030300, Sopen10g030320, Sopen10g030390, Sopen10g030520, Sopen10g030530, Sopen10g030680, Sopen10g030770, Sopen10g030780, Sopen10g030840, Sopen10g030890, Sopen10g030910, Sopen10g030950, Sopen10g030960, Sopen10g031020,
Sopen10g031130, Sopen10g031170, Sopen10g031280, Sopen10g031310, Sopen10g031370, Sopen10g031390, Sopen10g031470, Sopen10g031520, Sopen10g031600, Sopen10g031700, Sopen10g032120, Sopen10g032200, Sopen10g032240, Sopen10g032290, Sopen10g032320, Sopen10g032360, Sopen10g032390, Sopen10g032510, Sopen10g032580, Sopen10g032600, Sopen10g032610, Sopen10g032640, Sopen10g032710, Sopen10g032790, Sopen10g032830,
Sopen10g032910, Sopen10g033040, Sopen10g033070, Sopen10g033110, Sopen10g033120, Sopen10g033140, Sopen10g033220, Sopen10g033240, Sopen10g033250, Sopen10g033420, Sopen10g033560, Sopen10g033700, Sopen10g033730, Sopen10g033750, Sopen10g033790, Sopen10g033800, Sopen10g034080, Sopen10g034110, Sopen10g034200, Sopen10g034230, Sopen10g034270, Sopen10g034340, Sopen10g034350, Sopen10g034480, Sopen10g034500,
Sopen10g034780, Sopen10g034840, Sopen10g034980, Sopen10g034990, Sopen10g035000, Sopen10g035010, Sopen10g035030, Sopen10g035100, Sopen10g035140, Sopen10g035150, Sopen10g035250, Sopen10g035280, Sopen10g035310, Sopen10g035320, Sopen10g035370, Sopen10g035410, Sopen10g035430, Sopen10g035630, Sopen10g035800, Sopen10g035900, Sopen10g035930, Sopen10g036150, Sopen11g001100, Sopen11g001190, Sopen11g001270,
Sopen11g001440, Sopen11g001460, Sopen11g001520, Sopen11g001560, Sopen11g001660, Sopen11g001670, Sopen11g001710, Sopen11g001720, Sopen11g001730, Sopen11g001740, Sopen11g001780, Sopen11g001860, Sopen11g001920, Sopen11g001980, Sopen11g002000, Sopen11g002020, Sopen11g002030, Sopen11g002060, Sopen11g002090, Sopen11g002130, Sopen11g002260, Sopen11g002280, Sopen11g002320, Sopen11g002330, Sopen11g002380,
Sopen11g002430, Sopen11g002600, Sopen11g002610, Sopen11g002680, Sopen11g002700, Sopen11g002720, Sopen11g002730, Sopen11g002810, Sopen11g002880, Sopen11g002990, Sopen11g003050, Sopen11g003090, Sopen11g003130, Sopen11g003140, Sopen11g003180, Sopen11g003240, Sopen11g003250, Sopen11g003290, Sopen11g003330, Sopen11g003400, Sopen11g003410, Sopen11g003450, Sopen11g003470, Sopen11g003490, Sopen11g003520,
Sopen11g003580, Sopen11g003680, Sopen11g003690, Sopen11g003730, Sopen11g003740, Sopen11g003810, Sopen11g003870, Sopen11g003890, Sopen11g003900, Sopen11g003950, Sopen11g003970, Sopen11g004020, Sopen11g004040, Sopen11g004060, Sopen11g004160, Sopen11g004280, Sopen11g004350, Sopen11g004380, Sopen11g004450, Sopen11g004470, Sopen11g004610, Sopen11g004680, Sopen11g004710, Sopen11g004720, Sopen11g004810,
Sopen11g004830, Sopen11g004850, Sopen11g004870, Sopen11g004880, Sopen11g004980, Sopen11g005020, Sopen11g005030, Sopen11g005050, Sopen11g005120, Sopen11g005140, Sopen11g005230, Sopen11g005240, Sopen11g005260, Sopen11g005280, Sopen11g005320, Sopen11g005330, Sopen11g005340, Sopen11g005350, Sopen11g005360, Sopen11g005370, Sopen11g005380, Sopen11g005410, Sopen11g005430, Sopen11g005520, Sopen11g005540,
Sopen11g005580, Sopen11g005680, Sopen11g005770, Sopen11g005780, Sopen11g005840, Sopen11g006030, Sopen11g006080, Sopen11g006200, Sopen11g006210, Sopen11g006230, Sopen11g006350, Sopen11g006400, Sopen11g006410, Sopen11g006430, Sopen11g006730, Sopen11g006830, Sopen11g006890, Sopen11g006920, Sopen11g006930, Sopen11g006990, Sopen11g007080, Sopen11g007200, Sopen11g007210, Sopen11g007230, Sopen11g007350,
Sopen11g007380, Sopen11g007590, Sopen11g007610, Sopen11g007660, Sopen11g007720, Sopen11g007850, Sopen11g008050, Sopen11g008060, Sopen11g008080, Sopen11g008190, Sopen11g008290, Sopen11g008460, Sopen11g008480, Sopen11g008490, Sopen11g008500, Sopen11g008690, Sopen11g008730, Sopen11g008790, Sopen11g008800, Sopen11g008910, Sopen11g008930, Sopen11g009030, Sopen11g009040, Sopen11g009160, Sopen11g009210,
Sopen11g009270, Sopen11g009290, Sopen11g009350, Sopen11g009460, Sopen11g009470, Sopen11g009570, Sopen11g009670, Sopen11g009680, Sopen11g009690, Sopen11g009780, Sopen11g009790, Sopen11g009820, Sopen11g009930, Sopen11g009970, Sopen11g010040, Sopen11g010050, Sopen11g010100, Sopen11g010120, Sopen11g010150, Sopen11g010200, Sopen11g010220, Sopen11g010400, Sopen11g010420, Sopen11g010470, Sopen11g010510,
Sopen11g010610, Sopen11g010760, Sopen11g010840, Sopen11g010850, Sopen11g010880, Sopen11g010920, Sopen11g011050, Sopen11g011380, Sopen11g011390, Sopen11g011470, Sopen11g011510, Sopen11g011600, Sopen11g011670, Sopen11g011770, Sopen11g011780, Sopen11g011820, Sopen11g011830, Sopen11g011840, Sopen11g011880, Sopen11g011920, Sopen11g011930, Sopen11g012050, Sopen11g012090, Sopen11g012140, Sopen11g012200,
Sopen11g012360, Sopen11g012390, Sopen11g012460, Sopen11g012540, Sopen11g012640, Sopen11g012660, Sopen11g012680, Sopen11g012700, Sopen11g012830, Sopen11g013010, Sopen11g013110, Sopen11g013130, Sopen11g013240, Sopen11g013300, Sopen11g013310, Sopen11g013380, Sopen11g013460, Sopen11g013530, Sopen11g013580, Sopen11g013610, Sopen11g013620, Sopen11g013660, Sopen11g013670, Sopen11g013740, Sopen11g013770,
Sopen11g013990, Sopen11g014010, Sopen11g014150, Sopen11g014160, Sopen11g014170, Sopen11g014330, Sopen11g014530, Sopen11g014610, Sopen11g014690, Sopen11g014720, Sopen11g014770, Sopen11g014780, Sopen11g014790, Sopen11g014840, Sopen11g014900, Sopen11g014940, Sopen11g015020, Sopen11g015050, Sopen11g015100, Sopen11g015230, Sopen11g015240, Sopen11g015250, Sopen11g015280, Sopen11g015360, Sopen11g015390,
Sopen11g015540, Sopen11g015640, Sopen11g015740, Sopen11g015770, Sopen11g015830, Sopen11g015850, Sopen11g015860, Sopen11g015880, Sopen11g015900, Sopen11g015920, Sopen11g015970, Sopen11g016020, Sopen11g016170, Sopen11g016300, Sopen11g016330, Sopen11g016370, Sopen11g016390, Sopen11g016620, Sopen11g016710, Sopen11g016810, Sopen11g016850, Sopen11g016920, Sopen11g016930, Sopen11g016990, Sopen11g017000,
Sopen11g017010, Sopen11g017080, Sopen11g017090, Sopen11g017150, Sopen11g017280, Sopen11g017400, Sopen11g017410, Sopen11g017450, Sopen11g017470, Sopen11g017540, Sopen11g017680, Sopen11g017690, Sopen11g017830, Sopen11g017900, Sopen11g018100, Sopen11g018260, Sopen11g018310, Sopen11g018340, Sopen11g018420, Sopen11g018480, Sopen11g018530, Sopen11g018590, Sopen11g018620, Sopen11g018660, Sopen11g018680,
Sopen11g018720, Sopen11g018810, Sopen11g019000, Sopen11g019150, Sopen11g019230, Sopen11g019240, Sopen11g019340, Sopen11g019350, Sopen11g019400, Sopen11g019420, Sopen11g019450, Sopen11g019620, Sopen11g019630, Sopen11g019830, Sopen11g019890, Sopen11g019940, Sopen11g020020, Sopen11g020050, Sopen11g020060, Sopen11g020080, Sopen11g020130, Sopen11g020190, Sopen11g020200, Sopen11g020240, Sopen11g020250,
Sopen11g020290, Sopen11g020300, Sopen11g020340, Sopen11g020390, Sopen11g020450, Sopen11g020620, Sopen11g020650, Sopen11g020740, Sopen11g020780, Sopen11g020820, Sopen11g020950, Sopen11g020970, Sopen11g021020, Sopen11g021050, Sopen11g021130, Sopen11g021200, Sopen11g021220, Sopen11g021240, Sopen11g021250, Sopen11g021300, Sopen11g021320, Sopen11g021670, Sopen11g021690, Sopen11g021730, Sopen11g021790,
Sopen11g021800, Sopen11g021830, Sopen11g021840, Sopen11g021850, Sopen11g021880, Sopen11g021970, Sopen11g022000, Sopen11g022100, Sopen11g022180, Sopen11g022330, Sopen11g022340, Sopen11g022370, Sopen11g022500, Sopen11g022580, Sopen11g022660, Sopen11g022700, Sopen11g022710, Sopen11g022800, Sopen11g022850, Sopen11g022900, Sopen11g022960, Sopen11g022990, Sopen11g023000, Sopen11g023030, Sopen11g023080,
Sopen11g023100, Sopen11g023400, Sopen11g023410, Sopen11g023450, Sopen11g023610, Sopen11g023620, Sopen11g023940, Sopen11g024010, Sopen11g024040, Sopen11g024060, Sopen11g024080, Sopen11g024100, Sopen11g024250, Sopen11g024280, Sopen11g024300, Sopen11g024310, Sopen11g024380, Sopen11g024390, Sopen11g024430, Sopen11g024480, Sopen11g024500, Sopen11g024510, Sopen11g024520, Sopen11g024550, Sopen11g024560,
Sopen11g024580, Sopen11g024630, Sopen11g024660, Sopen11g024760, Sopen11g024780, Sopen11g024810, Sopen11g024830, Sopen11g024910, Sopen11g024920, Sopen11g025010, Sopen11g025040, Sopen11g025080, Sopen11g025230, Sopen11g025280, Sopen11g025310, Sopen11g025430, Sopen11g025540, Sopen11g025550, Sopen11g025590, Sopen11g025690, Sopen11g025730, Sopen11g025740, Sopen11g025760, Sopen11g025780, Sopen11g025810,
Sopen11g025840, Sopen11g025890, Sopen11g025960, Sopen11g026040, Sopen11g026120, Sopen11g026150, Sopen11g026160, Sopen11g026190, Sopen11g026240, Sopen11g026260, Sopen11g026360, Sopen11g026440, Sopen11g026490, Sopen11g026540, Sopen11g026570, Sopen11g026580, Sopen11g026600, Sopen11g026610, Sopen11g026640, Sopen11g026700, Sopen11g026760, Sopen11g026790, Sopen11g026810, Sopen11g026990, Sopen11g027030,
Sopen11g027200, Sopen11g027240, Sopen11g027270, Sopen11g027370, Sopen11g027420, Sopen11g027430, Sopen11g027510, Sopen11g027520, Sopen11g027550, Sopen11g027560, Sopen11g027620, Sopen11g027660, Sopen11g027670, Sopen11g027680, Sopen11g027740, Sopen11g027790, Sopen11g027930, Sopen11g027950, Sopen11g027960, Sopen11g028060, Sopen11g028090, Sopen11g028190, Sopen11g028200, Sopen11g028240, Sopen11g028280,
Sopen11g028390, Sopen11g028420, Sopen11g028460, Sopen11g028890, Sopen11g028920, Sopen11g028930, Sopen11g029000, Sopen11g029010, Sopen11g029040, Sopen11g029060, Sopen11g029170, Sopen11g029180, Sopen11g029300, Sopen11g029480, Sopen11g029490, Sopen11g029500, Sopen11g029530, Sopen11g029550, Sopen11g029570, Sopen11g029580, Sopen11g029590, Sopen11g029610, Sopen11g029640, Sopen11g029680, Sopen11g029710,
Sopen11g029720, Sopen11g029730, Sopen11g029760, Sopen11g029780, Sopen11g029810, Sopen11g029820, Sopen11g029900, Sopen11g029920, Sopen11g030080, Sopen11g030130, Sopen11g030150, Sopen11g030160, Sopen11g030170, Sopen11g030180, Sopen11g030230, Sopen11g030240, Sopen11g030300, Sopen11g030480, Sopen11g030550, Sopen11g030600, Sopen11g030760, Sopen11g030900, Sopen11g030920, Sopen12g001010, Sopen12g001160,
Sopen12g001190, Sopen12g001200, Sopen12g001210, Sopen12g001220, Sopen12g001240, Sopen12g001320, Sopen12g001400, Sopen12g001430, Sopen12g001450, Sopen12g001510, Sopen12g001620, Sopen12g001760, Sopen12g001770, Sopen12g001790, Sopen12g001950, Sopen12g001980, Sopen12g002190, Sopen12g002240, Sopen12g002280, Sopen12g002320, Sopen12g002350, Sopen12g002420, Sopen12g002440, Sopen12g002530, Sopen12g002540,
Sopen12g002560, Sopen12g002570, Sopen12g002580, Sopen12g002610, Sopen12g002800, Sopen12g002900, Sopen12g003070, Sopen12g003110, Sopen12g003240, Sopen12g003250, Sopen12g003270, Sopen12g003310, Sopen12g003340, Sopen12g003400, Sopen12g003410, Sopen12g003440, Sopen12g003460, Sopen12g003490, Sopen12g003540, Sopen12g003610, Sopen12g003640, Sopen12g003730, Sopen12g003740, Sopen12g003750, Sopen12g003760,
Sopen12g003810, Sopen12g003820, Sopen12g003870, Sopen12g003930, Sopen12g003960, Sopen12g003990, Sopen12g004030, Sopen12g004060, Sopen12g004140, Sopen12g004170, Sopen12g004190, Sopen12g004250, Sopen12g004270, Sopen12g004300, Sopen12g004380, Sopen12g004460, Sopen12g004600, Sopen12g004630, Sopen12g004720, Sopen12g004750, Sopen12g004820, Sopen12g004830, Sopen12g004860, Sopen12g004880, Sopen12g004890,
Sopen12g004970, Sopen12g005060, Sopen12g005100, Sopen12g005160, Sopen12g005180, Sopen12g005210, Sopen12g005270, Sopen12g005350, Sopen12g005460, Sopen12g005580, Sopen12g005610, Sopen12g005640, Sopen12g005690, Sopen12g005790, Sopen12g006000, Sopen12g006130, Sopen12g006150, Sopen12g006290, Sopen12g006350, Sopen12g006410, Sopen12g006490, Sopen12g006590, Sopen12g006790, Sopen12g006940, Sopen12g007010,
Sopen12g007130, Sopen12g007200, Sopen12g007210, Sopen12g007220, Sopen12g007230, Sopen12g007370, Sopen12g007400, Sopen12g007480, Sopen12g007500, Sopen12g007550, Sopen12g007580, Sopen12g007590, Sopen12g007710, Sopen12g007730, Sopen12g007990, Sopen12g008060, Sopen12g008090, Sopen12g008160, Sopen12g008260, Sopen12g008350, Sopen12g008470, Sopen12g008560, Sopen12g008660, Sopen12g008760, Sopen12g009110,
Sopen12g009160, Sopen12g009210, Sopen12g009240, Sopen12g009250, Sopen12g009260, Sopen12g009280, Sopen12g009430, Sopen12g009460, Sopen12g009490, Sopen12g009680, Sopen12g009700, Sopen12g009740, Sopen12g009780, Sopen12g009790, Sopen12g009830, Sopen12g009840, Sopen12g009950, Sopen12g010020, Sopen12g010030, Sopen12g010100, Sopen12g010210, Sopen12g010310, Sopen12g010460, Sopen12g010510, Sopen12g010540,
Sopen12g010700, Sopen12g010770, Sopen12g010820, Sopen12g010840, Sopen12g010920, Sopen12g011000, Sopen12g011050, Sopen12g011070, Sopen12g011100, Sopen12g011160, Sopen12g011170, Sopen12g011240, Sopen12g011250, Sopen12g011260, Sopen12g011320, Sopen12g011370, Sopen12g011390, Sopen12g011410, Sopen12g011470, Sopen12g011520, Sopen12g011610, Sopen12g011690, Sopen12g011700, Sopen12g011710, Sopen12g011810,
Sopen12g011860, Sopen12g012020, Sopen12g012040, Sopen12g012150, Sopen12g012250, Sopen12g012350, Sopen12g012360, Sopen12g012400, Sopen12g012440, Sopen12g012460, Sopen12g012500, Sopen12g012620, Sopen12g012730, Sopen12g012740, Sopen12g012750, Sopen12g012810, Sopen12g012870, Sopen12g012890, Sopen12g013100, Sopen12g013120, Sopen12g013230, Sopen12g013400, Sopen12g013440, Sopen12g013460, Sopen12g013470,
Sopen12g013500, Sopen12g013540, Sopen12g013590, Sopen12g013620, Sopen12g013630, Sopen12g013760, Sopen12g013780, Sopen12g013870, Sopen12g013880, Sopen12g013900, Sopen12g013920, Sopen12g013950, Sopen12g014050, Sopen12g014080, Sopen12g014090, Sopen12g014110, Sopen12g014120, Sopen12g014130, Sopen12g014170, Sopen12g014420, Sopen12g014500, Sopen12g014560, Sopen12g014600, Sopen12g014680, Sopen12g014710,
Sopen12g014770, Sopen12g014810, Sopen12g014820, Sopen12g014830, Sopen12g014940, Sopen12g014950, Sopen12g015100, Sopen12g015220, Sopen12g015270, Sopen12g015280, Sopen12g015420, Sopen12g015450, Sopen12g015460, Sopen12g015470, Sopen12g015530, Sopen12g015640, Sopen12g015650, Sopen12g015750, Sopen12g015760, Sopen12g015770, Sopen12g015820, Sopen12g016050, Sopen12g016090, Sopen12g016220, Sopen12g016240,
Sopen12g016350, Sopen12g016360, Sopen12g016420, Sopen12g016430, Sopen12g016450, Sopen12g016600, Sopen12g016620, Sopen12g016700, Sopen12g016740, Sopen12g016790, Sopen12g016810, Sopen12g016820, Sopen12g016840, Sopen12g017040, Sopen12g017090, Sopen12g017120, Sopen12g017170, Sopen12g017190, Sopen12g017220, Sopen12g017230, Sopen12g017300, Sopen12g017330, Sopen12g017340, Sopen12g017540, Sopen12g017550,
Sopen12g017640, Sopen12g017660, Sopen12g017730, Sopen12g017850, Sopen12g017940, Sopen12g017990, Sopen12g018050, Sopen12g018150, Sopen12g018160, Sopen12g018230, Sopen12g018420, Sopen12g018470, Sopen12g018510, Sopen12g018590, Sopen12g018650, Sopen12g018770, Sopen12g018810, Sopen12g018820, Sopen12g018840, Sopen12g018930, Sopen12g019070, Sopen12g019110, Sopen12g019120, Sopen12g019130, Sopen12g019230,
Sopen12g019330, Sopen12g019340, Sopen12g019370, Sopen12g019450, Sopen12g019480, Sopen12g019550, Sopen12g019590, Sopen12g019600, Sopen12g019700, Sopen12g019720, Sopen12g019750, Sopen12g019790, Sopen12g019930, Sopen12g019940, Sopen12g019960, Sopen12g019970, Sopen12g020030, Sopen12g020110, Sopen12g020150, Sopen12g020290, Sopen12g020570, Sopen12g020580, Sopen12g020590, Sopen12g020610, Sopen12g020620,
Sopen12g020690, Sopen12g020710, Sopen12g020740, Sopen12g020950, Sopen12g021050, Sopen12g021100, Sopen12g021160, Sopen12g021350, Sopen12g021450, Sopen12g021480, Sopen12g021570, Sopen12g021600, Sopen12g021610, Sopen12g021710, Sopen12g021800, Sopen12g021830, Sopen12g021910, Sopen12g021940, Sopen12g021980, Sopen12g022170, Sopen12g022180, Sopen12g022190, Sopen12g022210, Sopen12g022300, Sopen12g022360,
Sopen12g022430, Sopen12g022460, Sopen12g022490, Sopen12g022590, Sopen12g022640, Sopen12g023010, Sopen12g023020, Sopen12g023090, Sopen12g023220, Sopen12g023280, Sopen12g023330, Sopen12g023350, Sopen12g023360, Sopen12g023440, Sopen12g023540, Sopen12g023580, Sopen12g023660, Sopen12g023740, Sopen12g023810, Sopen12g023820, Sopen12g024000, Sopen12g024100, Sopen12g024110, Sopen12g024150, Sopen12g024210,
Sopen12g024270, Sopen12g024330, Sopen12g024410, Sopen12g024420, Sopen12g024440, Sopen12g024580, Sopen12g024600, Sopen12g024730, Sopen12g024770, Sopen12g024810, Sopen12g024890, Sopen12g024990, Sopen12g025040, Sopen12g025050, Sopen12g025070, Sopen12g025130, Sopen12g025160, Sopen12g025200, Sopen12g025230, Sopen12g025300, Sopen12g025340, Sopen12g025440, Sopen12g025450, Sopen12g025500, Sopen12g025650,
Sopen12g025700, Sopen12g025820, Sopen12g025890, Sopen12g025990, Sopen12g026170, Sopen12g026200, Sopen12g026240, Sopen12g026280, Sopen12g026360, Sopen12g026380, Sopen12g026390, Sopen12g026400, Sopen12g026410, Sopen12g026530, Sopen12g026540, Sopen12g026560, Sopen12g026600, Sopen12g026680, Sopen12g026690, Sopen12g026730, Sopen12g026760, Sopen12g026800, Sopen12g026810, Sopen12g026830, Sopen12g026980,
Sopen12g026990, Sopen12g027090, Sopen12g027150, Sopen12g027250, Sopen12g027300, Sopen12g027490, Sopen12g027570, Sopen12g027580, Sopen12g027660, Sopen12g027670, Sopen12g027710, Sopen12g027750, Sopen12g027890, Sopen12g028120, Sopen12g028310, Sopen12g028340, Sopen12g028360, Sopen12g028420, Sopen12g028430, Sopen12g028440, Sopen12g028560, Sopen12g028680, Sopen12g028850, Sopen12g029040, Sopen12g029080,
Sopen12g029100, Sopen12g029170, Sopen12g029180, Sopen12g029300, Sopen12g029390, Sopen12g029430, Sopen12g029450, Sopen12g029480, Sopen12g029600, Sopen12g029610, Sopen12g029790, Sopen12g029840, Sopen12g029860, Sopen12g029890, Sopen12g029960, Sopen12g030060, Sopen12g030070, Sopen12g030090, Sopen12g030120, Sopen12g030150, Sopen12g030260, Sopen12g030350, Sopen12g030370, Sopen12g030460, Sopen12g030470,
Sopen12g030500, Sopen12g030530, Sopen12g030550, Sopen12g030570, Sopen12g030650, Sopen12g030770, Sopen12g030860, Sopen12g031010, Sopen12g031030, Sopen12g031070, Sopen12g031120, Sopen12g031160, Sopen12g031280, Sopen12g031380, Sopen12g031510, Sopen12g031680, Sopen12g031690, Sopen12g031710, Sopen12g031770, Sopen12g031790, Sopen12g031890, Sopen12g031930, Sopen12g032220, Sopen12g032360, Sopen12g032370,
Sopen12g032400, Sopen12g032450, Sopen12g032470, Sopen12g032480, Sopen12g032490, Sopen12g032520, Sopen12g032570, Sopen12g032580, Sopen12g032780, Sopen12g032820, Sopen12g033090, Sopen12g033110, Sopen12g033150, Sopen12g033220, Sopen12g033260, Sopen12g033320, Sopen12g033370, Sopen12g033390, Sopen12g033420, Sopen12g033430, Sopen12g033470, Sopen12g033490, Sopen12g033560, Sopen12g033570, Sopen12g033600,
Sopen12g033610, Sopen12g033620, Sopen12g033640, Sopen12g033670, Sopen12g033680, Sopen12g033690, Sopen12g033730, Sopen12g033740, Sopen12g033800, Sopen12g033880, Sopen12g033920, Sopen12g034020, Sopen12g034170, Sopen12g034350, Sopen12g034360, Sopen12g034650, Sopen12g034760, Sopen12g034770, Sopen12g034820, Sopen12g034990

Regulon: Sopen10g028790 targets
